Organism: Nonomuraea zeae. Proteins placed by automatic annotation (unreviewed entries).

Sub-pathway: alpha-ribazole from 5,6-dimethylbenzimidazole
Step 1 of 2: nicotinate-nucleotide--dimethylbenzimidazole phosphoribosyltransferase (EC 2.4.2.21). Genes: cobT (ETD85_13030, A0A5S4GRY8)
  5,6-dimethylbenzimidazole + nicotinate beta-D-ribonucleotide = alpha-ribazole 5'-phosphate + nicotinate + H(+) [RHEA:11196]

Pathway: alpha-ribazole biosynthesis (nucleoside biosynthesis) in Nonomuraea zeae.
